A KEGG organism pathway
Organism: Pseudomonas tussilaginis (Prokaryotes > Bacteria > other Gammaproteobacteria > Pseudomonas)
The steps and any description are KEGG's general ones. This genome's genes are matched to them by orthology.
Only part of this genome's gene assignments is listed here.

Reactions
- D-Glucose 1-phosphate <=> UDP-glucose. UTP + D-Glucose 1-phosphate <=> Diphosphate + UDP-glucose (R00289, EC 2.7.7.9). Catalysed by UTP--glucose-1-phosphate uridylyltransferase: galU (QC631_014790).
- D-Glucose 1-phosphate <=> alpha-D-Glucose 6-phosphate (R00959, EC 5.4.2.2). Catalysed by phosphoglucomutase: pgm (QC631_010565).

Name of this pathway: Galactose metabolism - Pseudomonas tussilaginis
KEGG pathway ptus00052
Class: Metabolism > Carbohydrate metabolism
